Homologous recombination - Methanoregula formicica
KEGG pathway mfo03440
Organism: Methanoregula formicica (Prokaryotes > Archaea > Methanobacteriota > Methanoregula)
Derived from the reference map by orthology, which does not show that the pathway is active here.
Class: Genetic Information Processing > Replication and repair

Genes
Metfor_0463: single-stranded DNA-specific exonuclease [K07462; EC 3.1.-.-]
Metfor_1151: single-stranded DNA-specific exonuclease [K07462; EC 3.1.-.-]
Metfor_0823: putative transcriptional regulator with HTH domain [K03655; EC 5.6.2.4]
Metfor_1737: putative transcriptional regulator with HTH domain [K03655; EC 5.6.2.4]
Metfor_2014: putative transcriptional regulator with HTH domain [K03655; EC 5.6.2.4]
Metfor_1910: DNA polymerase III epsilon subunit-like 3'-5' exonuclease [K02342; EC 2.7.7.7]
